Pathway: Porphyrin metabolism - Spiractinospora alimapuensis
KEGG pathway saiu00860
Organism: Spiractinospora alimapuensis (Prokaryotes > Bacteria > Actinomycetota > Spiractinospora)
Genes are placed on KEGG's reference pathway by orthology. The organism may not use every step.
Class: Metabolism > Metabolism of cofactors and vitamins

Porphyrins are a group of chemical compounds with the backbone ring structure consisting of four linked pyrrole units. Metal complexes of porphyrins, as well as those of corrinoids with the one-carbon shorter ring structure, play important biological roles. They include iron-containing heme, magnesium-containing chlorophyll, nickel-containing coenzyme F430 and cobalt-containing cobamide (such as vitamin B12 coenzyme) as shown in this map.

Cobalamin biosynthesis, cobyrinate a,c-diamide => cobalamin (module M00122, complete in this genome):
1) Cob(II)yrinate a,c diamide => Adenosyl cobyrinate a,c diamide. 2 ATP + 2 Cob(II)yrinate a,c diamide + [Reduced NADPH---hemoprotein reductase] <=> 2 Triphosphate + 2 Adenosyl cobyrinate a,c diamide + [Oxidized NADPH---hemoprotein reductase] (R12184, EC 2.5.1.17). Catalysed by cob(I)alamin adenosyltransferase: J4H86_11370; cob(I)alamin adenosyltransferase: cobO (J4H86_24600).
2) Adenosyl cobyrinate a,c diamide => Adenosyl cobyrinate hexaamide. Adenosyl cobyrinate a,c diamide + 4 L-Glutamine + 4 ATP + 4 H2O <=> Adenosyl cobyrinate hexaamide + 4 L-Glutamate + 4 Orthophosphate + 4 ADP (R05225, EC 6.3.5.10). Catalysed by adenosylcobyric acid synthase: J4H86_24520.
3) Adenosyl cobyrinate hexaamide => Adenosyl cobinamide. ATP + Adenosyl cobyrinate hexaamide + (R)-1-Aminopropan-2-ol <=> ADP + Orthophosphate + Adenosyl cobinamide (R07302, EC 6.3.1.10). Catalysed by adenosylcobinamide-phosphate synthase: J4H86_24510.
4) Adenosyl cobinamide => Adenosyl cobinamide phosphate. Adenosyl cobinamide + ATP <=> Adenosyl cobinamide phosphate + ADP (R05221, EC 2.7.1.156). Catalysed by adenosylcobinamide kinase / adenosylcobinamide-phosphate guanylyltransferase: J4H86_05610. Alternatively: Adenosyl cobinamide + GTP <=> Adenosyl cobinamide phosphate + GDP (R06558, EC 2.7.1.156). Catalysed by adenosylcobinamide kinase / adenosylcobinamide-phosphate guanylyltransferase: J4H86_05610.
- Alternative to steps 3-4: Adenosyl cobyrinate hexaamide => Adenosyl cobinamide phosphate. Adenosyl cobyrinate hexaamide + D-1-Aminopropan-2-ol O-phosphate + ATP <=> Adenosyl cobinamide phosphate + ADP + Orthophosphate (R06529, EC 6.3.1.10). Catalysed by adenosylcobinamide-phosphate synthase: J4H86_24510.
5) Adenosyl cobinamide phosphate => Adenosine-GDP-cobinamide. Adenosyl cobinamide phosphate + GTP <=> Adenosine-GDP-cobinamide + Diphosphate (R05222, EC 2.7.7.62). Catalysed by adenosylcobinamide kinase / adenosylcobinamide-phosphate guanylyltransferase: J4H86_05610.
6) New starting compound: Dimethylbenzimidazole => N1-(5-Phospho-alpha-D-ribosyl)-5,6-dimethylbenzimidazole. Nicotinate D-ribonucleotide + Dimethylbenzimidazole <=> Nicotinate + N1-(5-Phospho-alpha-D-ribosyl)-5,6-dimethylbenzimidazole + H+ (R04148, EC 2.4.2.21). Catalysed by nicotinate-nucleotide--dimethylbenzimidazole phosphoribosyltransferase: cobT (J4H86_24625).
7) N1-(5-Phospho-alpha-D-ribosyl)-5,6-dimethylbenzimidazole => alpha-Ribazole. N1-(5-Phospho-alpha-D-ribosyl)-5,6-dimethylbenzimidazole + H2O <=> alpha-Ribazole + Orthophosphate (R04594, EC 3.1.3.73). Catalysed by ribonuclease H / adenosylcobalamin/alpha-ribazole phosphatase: J4H86_00465.
8) Adenosine-GDP-cobinamide + alpha-Ribazole => Cobamide coenzyme. Cobamide coenzyme + GMP <=> Adenosine-GDP-cobinamide + alpha-Ribazole (R05223, EC 2.7.8.26). Catalysed by adenosylcobinamide-GDP ribazoletransferase: J4H86_05615.

Heme biosynthesis, bacteria, glutamyl-tRNA => coproporphyrin III => heme (module M00926, complete in this genome):
1) L-Glutamyl-tRNA(Glu) => (S)-4-Amino-5-oxopentanoate. L-Glutamyl-tRNA(Glu) + NADPH + H+ <=> (S)-4-Amino-5-oxopentanoate + tRNA(Glu) + NADP+ (R04109, EC 1.2.1.70). Catalysed by glutamyl-tRNA reductase: J4H86_17135.
2) (S)-4-Amino-5-oxopentanoate => 5-Aminolevulinate. 5-Aminolevulinate <=> (S)-4-Amino-5-oxopentanoate (R02272, EC 5.4.3.8). Catalysed by glutamate-1-semialdehyde 2,1-aminomutase: J4H86_00270, hemL (J4H86_17160).
3) 5-Aminolevulinate => Porphobilinogen. 2 5-Aminolevulinate <=> Porphobilinogen + 2 H2O (R00036, EC 4.2.1.24). Catalysed by porphobilinogen synthase: hemB (J4H86_17150).
4) Porphobilinogen => Hydroxymethylbilane. 4 Porphobilinogen + H2O <=> Hydroxymethylbilane + 4 Ammonia (R00084, EC 2.5.1.61). Catalysed by hydroxymethylbilane synthase: hemC (J4H86_17140).
5) Hydroxymethylbilane => Uroporphyrinogen III. Hydroxymethylbilane <=> Uroporphyrinogen III + H2O (R03165, EC 4.2.1.75). Catalysed by uroporphyrinogen III methyltransferase / synthase: J4H86_17145.
6) Uroporphyrinogen III => Coproporphyrinogen III. Uroporphyrinogen III <=> Coproporphyrinogen III + 4 CO2 (R03197, EC 4.1.1.37). Catalysed by uroporphyrinogen decarboxylase: hemE (J4H86_00745).
7) Coproporphyrinogen III => Coproporphyrin III. Coproporphyrinogen III + 3 Oxygen <=> Coproporphyrin III + 3 Hydrogen peroxide (R04178, EC 1.3.3.15). Catalysed by protoporphyrinogen/coproporphyrinogen III oxidase: hemG (J4H86_00750), J4H86_03890.
8) Coproporphyrin III => Fe-coproporphyrin III. Fe-coproporphyrin III + 2 H+ <=> Coproporphyrin III + Fe2+ (R11329, EC 4.99.1.9). Catalysed by protoporphyrin/coproporphyrin ferrochelatase: J4H86_00555.
9) Fe-coproporphyrin III => Heme. Fe-coproporphyrin III + 2 Hydrogen peroxide <=> Heme + 2 CO2 + 4 H2O (R11522, EC 1.3.98.5). Catalysed by hydrogen peroxide-dependent heme synthase: J4H86_00755.

Siroheme biosynthesis, glutamyl-tRNA => siroheme (module M00846, complete in this genome):
1) L-Glutamyl-tRNA(Glu) => (S)-4-Amino-5-oxopentanoate. Reaction R04109 (J4H86_17135), as in step 1 of module M00926.
2) (S)-4-Amino-5-oxopentanoate => 5-Aminolevulinate. Reaction R02272 (J4H86_00270, hemL), as in step 2 of module M00926.
3) 5-Aminolevulinate => Porphobilinogen. Reaction R00036 (hemB), as in step 3 of module M00926.
4) Porphobilinogen => Hydroxymethylbilane. Reaction R00084 (hemC), as in step 4 of module M00926.
5) Hydroxymethylbilane => Uroporphyrinogen III. Reaction R03165 (J4H86_17145), as in step 5 of module M00926.
6) Uroporphyrinogen III => Precorrin 2. 2 S-Adenosyl-L-methionine + Uroporphyrinogen III <=> 2 S-Adenosyl-L-homocysteine + Precorrin 2 (R03194, EC 2.1.1.107). Catalysed by uroporphyrin-III C-methyltransferase / precorrin-2 dehydrogenase / sirohydrochlorin ferrochelatase: cobA (J4H86_24640); uroporphyrinogen III methyltransferase / synthase: J4H86_17145.
7) Precorrin 2 => Sirohydrochlorin. Precorrin 2 + NAD+ <=> Sirohydrochlorin + NADH + H+ (R03947, EC 1.3.1.76). Catalysed by uroporphyrin-III C-methyltransferase / precorrin-2 dehydrogenase / sirohydrochlorin ferrochelatase: cobA.
8) Sirohydrochlorin => Siroheme. Siroheme + 2 H+ <=> Fe2+ + Sirohydrochlorin (R02864, EC 4.99.1.4). Catalysed by uroporphyrin-III C-methyltransferase / precorrin-2 dehydrogenase / sirohydrochlorin ferrochelatase: cobA.

Cobalamin biosynthesis, aerobic, uroporphyrinogen III => precorrin 2 => cobyrinate a,c-diamide (module M00925, partly present):
1) Uroporphyrinogen III => Precorrin 2. Reaction R03194 (cobA, J4H86_17145), as in step 6 of module M00846.
2) Precorrin 2 => Precorrin 3A. S-Adenosyl-L-methionine + Precorrin 2 <=> S-Adenosyl-L-homocysteine + Precorrin 3A + H+ (R03948, EC 2.1.1.130). Catalysed by precorrin-2 C20-methyltransferase / precorrin-3B C17-methyltransferase: J4H86_16750.
3) Precorrin 3A => Precorrin 3B. Precorrin 3A + Oxygen + NADH + H+ <=> Precorrin 3B + NAD+ + H2O (R05217, EC 1.14.13.83). Catalysed by precorrin-3B synthase: cobG (J4H86_16740).
4) Precorrin 3B => Precorrin 4. S-Adenosyl-L-methionine + Precorrin 3B <=> S-Adenosyl-L-homocysteine + Precorrin 4 (R05180, EC 2.1.1.131). Catalysed by precorrin-2 C20-methyltransferase / precorrin-3B C17-methyltransferase: J4H86_16750.
5) Precorrin 4 => Precorrin 5. S-Adenosyl-L-methionine + Precorrin 4 <=> S-Adenosyl-L-homocysteine + Precorrin 5 (R05181, EC 2.1.1.133). Catalysed by precorrin-4/cobalt-precorrin-4 C11-methyltransferase: cobM (J4H86_16765).
6) Precorrin 5 => Precorrin 6X. Reaction R05219. No gene is listed for this step.
7) Precorrin 6X => Precorrin 6Y. Precorrin 6Y + NADP+ <=> Precorrin 6X + NADPH + H+ (R05150, EC 1.3.1.54). Catalysed by precorrin-6A/cobalt-precorrin-6A reductase: J4H86_16755.
8) Precorrin 6Y => Precorrin 8X. 2 S-Adenosyl-L-methionine + Precorrin 6Y <=> 2 S-Adenosyl-L-homocysteine + Precorrin 8X + CO2 (R05149, EC 2.1.1.132). Catalysed by precorrin-6B C5,15-methyltransferase / cobalt-precorrin-6B C5,C15-methyltransferase: cbiE (J4H86_16770).
9) Precorrin 8X <=> Hydrogenobyrinate (R05177, EC 5.4.99.61). Catalysed by precorrin-8X/cobalt-precorrin-8 methylmutase: J4H86_16745.
10) Hydrogenobyrinate => Hydrogenobyrinate a,c diamide. Hydrogenobyrinate + 2 L-Glutamine + 2 ATP + 2 H2O <=> Hydrogenobyrinate a,c diamide + 2 Orthophosphate + 2 L-Glutamate + 2 ADP (R05224, EC 6.3.5.9). Catalysed by cobyrinic acid a,c-diamide synthase: J4H86_24615.
11) Hydrogenobyrinate a,c diamide => Cob(II)yrinate a,c diamide. Hydrogenobyrinate a,c diamide + Cobalt ion + ATP + H2O <=> Cob(II)yrinate a,c diamide + Orthophosphate + ADP + H+ (R05227, EC 6.6.1.2). Catalysed by cobaltochelatase CobN: cobN (J4H86_24530).

Heme biosynthesis, plants and bacteria, glutamate => heme (module M00121, partly present):
1) L-Glutamate => L-Glutamyl-tRNA(Glu). tRNA(Glu) + L-Glutamate + ATP <=> L-Glutamyl-tRNA(Glu) + Diphosphate + AMP (R05578, EC 6.1.1.17). Catalysed by glutamyl-tRNA synthetase: J4H86_23100.
2) L-Glutamyl-tRNA(Glu) => (S)-4-Amino-5-oxopentanoate. Reaction R04109 (J4H86_17135), as in step 1 of module M00926.
3) (S)-4-Amino-5-oxopentanoate => 5-Aminolevulinate. Reaction R02272 (J4H86_00270, hemL), as in step 2 of module M00926.
4) 5-Aminolevulinate => Porphobilinogen. Reaction R00036 (hemB), as in step 3 of module M00926.
5) Porphobilinogen => Hydroxymethylbilane. Reaction R00084 (hemC), as in step 4 of module M00926.
6) Hydroxymethylbilane => Uroporphyrinogen III. Reaction R03165 (J4H86_17145), as in step 5 of module M00926.
7) Uroporphyrinogen III => Coproporphyrinogen III. Reaction R03197 (hemE), as in step 6 of module M00926.
8) Coproporphyrinogen III => Protoporphyrinogen IX. Reaction R03220 or R06895. No gene is listed for this step.
9) Protoporphyrinogen IX => Protoporphyrin. Protoporphyrinogen IX + 3 Oxygen <=> Protoporphyrin + 3 Hydrogen peroxide (R03222, EC 1.3.3.4). Catalysed by protoporphyrinogen/coproporphyrinogen III oxidase: hemG, J4H86_03890.
10) Protoporphyrin => Heme. Protoporphyrin + Fe2+ <=> Heme + 2 H+ (R00310, EC 4.98.1.1). Catalysed by protoporphyrin/coproporphyrin ferrochelatase: J4H86_00555.

Further reactions:
- Cobalt-sirohydrochlorin => Cobalt-factor III. Cobalt-sirohydrochlorin + S-Adenosyl-L-methionine <=> Cobalt-factor III + S-Adenosyl-L-homocysteine (R05808, EC 2.1.1.151). Catalysed by precorrin-2 C20-methyltransferase / precorrin-3B C17-methyltransferase: J4H86_16750.
- Cobalt-precorrin 4 => Cobalt-precorrin 5A. Cobalt-precorrin 4 + S-Adenosyl-L-methionine <=> Cobalt-precorrin 5A + S-Adenosyl-L-homocysteine (R05810, EC 2.1.1.271). Catalysed by precorrin-4/cobalt-precorrin-4 C11-methyltransferase: cobM.
- Cobalt-precorrin 5B => Cobalt-precorrin 6. Cobalt-precorrin 5B + S-Adenosyl-L-methionine <=> Cobalt-precorrin 6 + S-Adenosyl-L-homocysteine (R07773, EC 2.1.1.195). Catalysed by cobalt-precorrin-5B (C1)-methyltransferase: J4H86_16760.
- Cobalt-precorrin 6 => Cobalt-dihydro-precorrin 6. Cobalt-precorrin 6 + NADH + H+ <=> Cobalt-dihydro-precorrin 6 + NAD+ (R05812, EC 1.3.1.106). Catalysed by precorrin-6A/cobalt-precorrin-6A reductase: J4H86_16755.
- Cobalt-dihydro-precorrin 6 => Cobalt-precorrin 7. Cobalt-dihydro-precorrin 6 + S-Adenosyl-L-methionine <=> Cobalt-precorrin 7 + S-Adenosyl-L-homocysteine + CO2 (R07774, EC 2.1.1.196). Catalysed by precorrin-6B C5,15-methyltransferase / cobalt-precorrin-6B C5,C15-methyltransferase: cbiE.
- Cobalt-precorrin 7 => Cobalt-precorrin 8. Cobalt-precorrin 7 + S-Adenosyl-L-methionine <=> Cobalt-precorrin 8 + S-Adenosyl-L-homocysteine (R07775, EC 2.1.1.289). Catalysed by precorrin-6B C5,15-methyltransferase / cobalt-precorrin-6B C5,C15-methyltransferase: cbiE.
- Cobalt-precorrin 8 <=> Cobyrinate (R05814, EC 5.4.99.60). Catalysed by precorrin-8X/cobalt-precorrin-8 methylmutase: J4H86_16745.
- Cobyrinate => Cob(II)yrinate a,c diamide. Cobyrinate + 2 L-Glutamine + 2 ATP + 2 H2O <=> Cob(II)yrinate a,c diamide + 2 L-Glutamate + 2 ADP + 2 Orthophosphate (R05815, EC 6.3.5.11). Catalysed by cobyrinic acid a,c-diamide synthase: J4H86_24615.
- Cob(I)yrinate a,c diamide => Adenosyl cobyrinate a,c diamide. Cob(I)yrinate a,c diamide + ATP <=> Adenosyl cobyrinate a,c diamide + Triphosphate (R05220, EC 2.5.1.17). Catalysed by cob(I)alamin adenosyltransferase: J4H86_11370; cob(I)alamin adenosyltransferase: cobO.
- Uroporphyrinogen I => Coproporphyrinogen I. Uroporphyrinogen I <=> Coproporphyrinogen I + 4 CO2 (R04972, EC 4.1.1.37). Catalysed by uroporphyrinogen decarboxylase: hemE.
- Protoporphyrin => Magnesium protoporphyrin. ATP + Protoporphyrin + Magnesium cation + H2O <=> ADP + Orthophosphate + Magnesium protoporphyrin + 2 H+ (R03877, EC 6.6.1.1). Catalysed by magnesium chelatase subunit D: J4H86_24595.
- Fe2+ => Fe3+. Oxygen + 4 Fe2+ + 4 H+ <=> 4 Fe3+ + 2 H2O (R00078, EC 1.16.3.1). Catalysed by bacterioferritin B: J4H86_04770.
- Biliverdin => Bilirubin. Bilirubin + Oxidised coenzyme F420-(gamma-Glu)n <=> Biliverdin + Reduced coenzyme F420-(gamma-Glu)n (R12481, EC 1.3.98.-). Catalysed by F420H(2)-dependent biliverdin reductase: J4H86_01855.
- Heme => Heme O. Heme + H2O + trans,trans-Farnesyl diphosphate <=> Heme O + Diphosphate (R07411, EC 2.5.1.141). Catalysed by heme o synthase: J4H86_26175.
- Heme O => Heme A. Heme O + H2O + 2 Acceptor <=> Heme A + 2 Reduced acceptor (R07412, EC 1.17.99.9). Catalysed by heme a synthase: J4H86_26195.
- Heme => Biliverdin + Fe2+. Heme + 6 Reduced ferredoxin + 3 Oxygen + 6 H+ <=> Biliverdin + Fe2+ + CO + 6 Oxidized ferredoxin + 3 H2O (R11579, EC 1.14.15.20). Catalysed by heme oxygenase (biliverdin-producing, ferredoxin): J4H86_10710.
- Cob(I)alamin => Cobamide coenzyme. ATP + Cob(I)alamin <=> Triphosphate + Cobamide coenzyme (R01492, EC 2.5.1.17). Catalysed by cob(I)alamin adenosyltransferase: J4H86_11370; cob(I)alamin adenosyltransferase: cobO.
- Cobinamide => Adenosyl cobinamide. ATP + Cobinamide <=> Triphosphate + Adenosyl cobinamide (R07268, EC 2.5.1.17). Catalysed by cob(I)alamin adenosyltransferase: J4H86_11370; cob(I)alamin adenosyltransferase: cobO.

Compounds on the reference map, across all species:
L-Glutamate; Heme; Glycine; L-Threonine; Cobamide coenzyme; 5-Aminolevulinate; Bilirubin; Biliverdin; Cytochrome c; Cob(II)alamin; Siroheme; Cob(I)alamin; Porphobilinogen; Aquacob(III)alamin; Hydroxymethylbilane; Uroporphyrinogen III; Protoporphyrinogen IX; Hemoglobin; Chlorophyllide; Protoporphyrin; Precorrin 2; Uroporphyrin III; 4,5-Dioxopentanoate; Cyanocobalamin; Protochlorophyllide; L-Glutamyl-tRNA(Glu); Transferrin[Fe(II)]2; Dimethylbenzimidazole; Transferrin[Fe(III)]2; (R)-1-Aminopropan-2-ol; Coproporphyrinogen III; Aminoimidazole ribotide; Magnesium protoporphyrin; (S)-4-Amino-5-oxopentanoate; D-1-Aminopropan-2-ol O-phosphate; Magnesium protoporphyrin monomethyl ester; N1-(5-Phospho-alpha-D-ribosyl)-5,6-dimethylbenzimidazole; Chlorophyll a; Chlorophyll b; Uroporphyrinogen I; Uroporphyrin I; Coproporphyrinogen I; Coproporphyrin I; Coproporphyrin III; Precorrin 3A; Cobyrinate; Cobinamide; alpha-Ribazole; Coenzyme F430; Sirohydrochlorin; Apoferritin; Apotransferrin; Oxyhemoglobin; Myoglobin; Cytochrome a; Catalase; Peroxidase; (3Z)-Phycocyanobilin; Bilirubin beta-diglucuronide; L-Urobilinogen; I-Urobilinogen; D-Urobilinogen; L-Urobilin; Urobilin; D-Urobilin; Pheophytin a; Bacteriopheophytin; (3Z)-Phycoerythrobilin; (3Z)-Phytochromobilin; Precorrin 6Y; Precorrin 6X; Hydrogenobyrinate; Precorrin 3B; Precorrin 4; Precorrin 8X; Precorrin 5; Hydrogenobyrinate a,c diamide; Cob(II)yrinate a,c diamide; Cob(I)yrinate a,c diamide; Adenosyl cobyrinate a,c diamide; Adenosyl cobyrinate hexaamide; Adenosyl cobinamide; Adenosyl cobinamide phosphate; Adenosine-GDP-cobinamide; Bacteriochlorophyll a; Bacteriochlorophyll b; Cobalt-sirohydrochlorin; Cobalt-precorrin 4; Cobalt-precorrin 6; Cobalt-dihydro-precorrin 6; Cobalt-precorrin 8; 15,16-Dihydrobiliverdin; 13(1)-Hydroxy-magnesium-protoporphyrin IX 13-monomethyl ester; 13(1)-Oxo-magnesium-protoporphyrin IX 13-monomethyl ester; Divinylprotochlorophyllide; Divinyl chlorophyllide a; Divinylchlorophyll a; Zn-Bacteriochlorophyll a; L-Threonine O-3-phosphate; Fe2+; Fe3+; Heme A; Heme O; Cobalt-precorrin 5A; Cobalt-precorrin 5B; Cobalt-precorrin 7; 7(1)-Hydroxychlorophyllide a; Chlorophyllide b; Cobalt-factor III; Pheophorbide a; Red chlorophyll catabolite; Pyropheophorbide a; Primary fluorescent chlorophyll catabolite; 7(1)-Hydroxychlorophyll a; 3-Vinylbacteriochlorophyllide a; 3-Hydroxyethylbacteriochlorophyllide a; 3-Hydroxyethylchlorophyllide a; Bacteriochlorophyllide a; Bacteriochlorophyllide b; 8-Ethyl-12-methyl-3-vinylbacteriochlorophyllide d; Bacteriochlorophyllide d; Bacteriochlorophyllide c; Bacteriochlorophyll d; Bacteriochlorophyll c; Ferritin; 5-Oxo-delta-bilirubin; Geranylgeranyl bacteriochlorophyllide a; Fe-coproporphyrin III; 8,12-Diethyl-3-vinylbacteriochlorophyllide d; 12-Ethyl-8-propyl-3-vinylbacteriochlorophyllide d; 12-Ethyl-8-isobutyl-3-vinylbacteriochlorophyllide d; 8-Ethyl-12-methylbacteriochlorophyllide d; 8,12-Diethylbacteriochlorophyllide d; 12-Ethyl-8-propylbacteriochlorophyllide d; 12-Ethyl-8-isobutylbacteriochlorophyllide d; Geranylgeranyl bacteriochlorophyllide b; Nickel-sirohydrochlorin; Nickel-sirohydrochlorin a,c-diamide; 15,17(3)-Seco-F430-17(3)-acid; Bacteriochlorophyllide e; Biliverdin-IX-delta; Biliverdin-IX-beta; 5-Hydroxybenzimidazole; 12,18-Didecarboxysiroheme; Dihydro-heme d1; Heme d1; 5-Methoxybenzimidazole; 5-Methoxy-6-methylbenzimidazole

Modules complete in this genome:
- Cobalamin biosynthesis, cobyrinate a,c-diamide => cobalamin (M00122)
- Siroheme biosynthesis, glutamyl-tRNA => siroheme (M00846)
- Heme biosynthesis, bacteria, glutamyl-tRNA => coproporphyrin III => heme (M00926)

Related pathways:
- Purine metabolism; Alanine, aspartate and glutamate metabolism; Glycine, serine and threonine metabolism; Riboflavin metabolism
